Riboflavin biosynthesis in Aurantiacibacter zhengii

Class: Cofactor biosynthesis. Proteins placed by automatic annotation (unreviewed entries).

Sub-pathway: 2-hydroxy-3-oxobutyl phosphate from D-ribulose 5-phosphate
Step 1 of 1: 3,4-dihydroxy-2-butanone-4-phosphate synthase (EC 4.1.99.12). Genes: ribB (D2V07_01180, A0A418NWC4)
  D-ribulose 5-phosphate = (2S)-2-hydroxy-3-oxobutyl phosphate + formate + H(+) [RHEA:18457]

Sub-pathway: 5-amino-6-(D-ribitylamino)uracil from GTP
Step 1 of 4: GTP cyclohydrolase II (EC 3.5.4.25). Genes: ribA (D2V07_15300, A0A418NP08)
  GTP + 4 H2O = 2,5-diamino-6-hydroxy-4-(5-phosphoribosylamino)-pyrimidine + formate + 2 phosphate + 3 H(+) [RHEA:23704]

Sub-pathway: riboflavin from 2-hydroxy-3-oxobutyl phosphate and 5-amino-6-(D-ribitylamino)uracil
Step 1 of 2: 6,7-dimethyl-8-ribityllumazine synthase (EC 2.5.1.78). Genes: ribH (D2V07_01185, A0A418NWB9)
  (2S)-2-hydroxy-3-oxobutyl phosphate + 5-amino-6-(D-ribitylamino)uracil = 6,7-dimethyl-8-(1-D-ribityl)lumazine + phosphate + 2 H2O + H(+) [RHEA:26152]

Not placed at a step:
Other members. Genes: ribD (D2V07_11165, A0A418NSF0)
